MapMan bin: Protein biosynthesis > ribosome biogenesis > large ribosomal subunit (LSU) > LSU proteome > component RPL10
Species: Triticum dicoccoides
Database: MapMan bin assignment (PLAZA 5.0)
Identifier: 17.1.2.1.9
Parent bin: Protein biosynthesis > ribosome biogenesis > large ribosomal subunit (LSU) > LSU proteome

Genes assigned to this bin (6):
- LOC119286374 (60S ribosomal protein L10-1)
- LOC119296247 (60S ribosomal protein L10-like)
- TRIDC1AG014450
- TRIDC1BG019620
- TRIDC4AG018490
- TRIDC4BG016840
